MapMan bin: Cell cycle organisation > mitosis and meiosis > metaphase to anaphase transition > Anaphase-Promoting Complex/Cyclosome (APC/C)-dependent ubiquitination > E2 ubiquitin-conjugating protein
Species: Aegilops tauschii
Database: MapMan bin assignment (PLAZA 5.0)
Identifier: 13.3.3.1.2
Parent bin: Cell cycle organisation > mitosis and meiosis > metaphase to anaphase transition > Anaphase-Promoting Complex/Cyclosome (APC/C)-dependent ubiquitination

Genes assigned to this bin (1):
- AET3Gv20421800
